# Xylene degradation - Glutamicibacter halophytocola
KEGG pathway gar00622
Organism: Glutamicibacter halophytocola (Prokaryotes > Bacteria > Actinomycetota > Glutamicibacter)
The steps and any description are KEGG's general ones. This genome's genes are matched to them by orthology.
Class: Metabolism > Xenobiotics biodegradation and metabolism

## Reactions
4-Methylcatechol => 2-Hydroxy-5-methyl-cis,cis-muconic semialdehyde. 4-Methylcatechol + Oxygen <=> 2-Hydroxy-5-methyl-cis,cis-muconic semialdehyde (R05295, EC 1.13.11.2). Catalysed by catechol 2,3-dioxygenase: AOZ07_07755.
2-Hydroxy-5-methyl-cis,cis-muconate <=> 2-Oxo-5-methyl-cis-muconate (R05389, EC 5.3.2.6). Catalysed by 4-oxalocrotonate tautomerase: AOZ07_15115.
2,3-Dihydroxytoluene => 2-Hydroxy-6-keto-2,4-heptadienoate. 2,3-Dihydroxytoluene + Oxygen <=> 2-Hydroxy-6-keto-2,4-heptadienoate (R04089, EC 1.13.11.2). Catalysed by catechol 2,3-dioxygenase: AOZ07_07755.
